L-phenylalanine biosynthesis in Collimonas arenae

Class: Amino-acid biosynthesis. Proteins placed by automatic annotation (unreviewed entries).

Sub-pathway: phenylpyruvate from prephenate
Step 1 of 1: prephenate dehydratase (EC 4.2.1.51); chorismate mutase (EC 5.4.99.5). Genes: LT85_4300 (A0A0A1FFD6), pheA (CAter282_3819, A0A127PUV2)
  prephenate + H(+) = 3-phenylpyruvate + CO2 + H2O [RHEA:21648]
  chorismate = prephenate [RHEA:13897]
